Urate degradation in Jhaorihella thermophila

Class: Purine metabolism. Proteins placed by automatic annotation (unreviewed entries).

Other members. Genes: SAMN05421751_102223 (A0A1H5TE06)
